A KEGG organism pathway
Organism: Trametes versicolor (Eukaryotes > Fungi > Basidiomycetes > Agaricomycetes)
Derived from the reference map by orthology, which does not show that the pathway is active here.
Only part of this genome's gene assignments is listed here.

## Reactions
* 1-Phosphatidyl-D-myo-inositol => 1,2-Diacyl-sn-glycerol + Inositol 1-phosphate. 1-Phosphatidyl-D-myo-inositol + H2O <=> Inositol 1-phosphate + 1,2-Diacyl-sn-glycerol (R03332, EC 3.1.4.11). Catalysed by phosphatidylinositol phospholipase C, delta: TRAVEDRAFT_136210.
* 1-Phosphatidyl-D-myo-inositol => 1-Phosphatidyl-1D-myo-inositol 4-phosphate. ATP + 1-Phosphatidyl-D-myo-inositol <=> ADP + 1-Phosphatidyl-1D-myo-inositol 4-phosphate (R03361, EC 2.7.1.67). Catalysed by phosphatidylinositol 4-kinase A: TRAVEDRAFT_145526; phosphatidylinositol 4-kinase type 2: TRAVEDRAFT_43796.
* 1-Phosphatidyl-1D-myo-inositol 4-phosphate => 1-Phosphatidyl-D-myo-inositol 4,5-bisphosphate. ATP + 1-Phosphatidyl-1D-myo-inositol 4-phosphate <=> ADP + 1-Phosphatidyl-D-myo-inositol 4,5-bisphosphate (R03469, EC 2.7.1.68). Catalysed by 1-phosphatidylinositol-4-phosphate 5-kinase: TRAVEDRAFT_130304.
* 1-Phosphatidyl-D-myo-inositol 4,5-bisphosphate => D-myo-Inositol 1,4,5-trisphosphate + 1,2-Diacyl-sn-glycerol. 1-Phosphatidyl-D-myo-inositol 4,5-bisphosphate + H2O <=> D-myo-Inositol 1,4,5-trisphosphate + 1,2-Diacyl-sn-glycerol (R03435, EC 3.1.4.11). Catalysed by phosphatidylinositol phospholipase C, delta: TRAVEDRAFT_136210.
* 1D-myo-Inositol 1,3,4,5,6-pentakisphosphate => Phytic acid. Phytic acid + ADP <=> 1D-myo-Inositol 1,3,4,5,6-pentakisphosphate + ATP (R05202, EC 2.7.1.158). Catalysed by inositol-pentakisphosphate 2-kinase: TRAVEDRAFT_164949.
* 1-Phosphatidyl-D-myo-inositol 4,5-bisphosphate => 1-Phosphatidyl-1D-myo-inositol 4-phosphate. 1-Phosphatidyl-D-myo-inositol 4,5-bisphosphate + H2O <=> 1-Phosphatidyl-1D-myo-inositol 4-phosphate + Orthophosphate (R04404, EC 3.1.3.36). Catalysed by inositol polyphosphate 5-phosphatase INPP5B/F: TRAVEDRAFT_74629; synaptojanin: TRAVEDRAFT_56584.
* 1-Phosphatidyl-D-myo-inositol => 1-Phosphatidyl-1D-myo-inositol 3-phosphate. ATP + 1-Phosphatidyl-D-myo-inositol <=> ADP + 1-Phosphatidyl-1D-myo-inositol 3-phosphate (R03362, EC 2.7.1.137). Catalysed by phosphatidylinositol 3-kinase: TRAVEDRAFT_48802.
* 1-Phosphatidyl-1D-myo-inositol 3-phosphate => 1-Phosphatidyl-1D-myo-inositol 3,5-bisphosphate. ATP + 1-Phosphatidyl-1D-myo-inositol 3-phosphate <=> ADP + 1-Phosphatidyl-1D-myo-inositol 3,5-bisphosphate (R05802, EC 2.7.1.150). Catalysed by 1-phosphatidylinositol-3-phosphate 5-kinase: TRAVEDRAFT_55100, TRAVEDRAFT_61043.
* 1-Phosphatidyl-1D-myo-inositol 3,5-bisphosphate => 1-Phosphatidyl-1D-myo-inositol 5-phosphate. 1-Phosphatidyl-1D-myo-inositol 3,5-bisphosphate + H2O <=> 1-Phosphatidyl-1D-myo-inositol 5-phosphate + Orthophosphate (R10928, EC 3.1.3.95). Catalysed by myotubularin-related protein 6/7/8: TRAVEDRAFT_165027.
* Phosphatidylinositol-3,4,5-trisphosphate => 1-Phosphatidyl-1D-myo-inositol 3,4-bisphosphate. Phosphatidylinositol-3,4,5-trisphosphate + H2O <=> 1-Phosphatidyl-1D-myo-inositol 3,4-bisphosphate + Orthophosphate (R09827, EC 3.1.3.36). Catalysed by inositol polyphosphate 5-phosphatase INPP5B/F: TRAVEDRAFT_74629; synaptojanin: TRAVEDRAFT_56584.
* 1-Phosphatidyl-1D-myo-inositol 4-phosphate => 1,2-Diacyl-sn-glycerol + 1D-myo-Inositol 1,4-bisphosphate. 1-Phosphatidyl-1D-myo-inositol 4-phosphate + H2O <=> 1D-myo-Inositol 1,4-bisphosphate + 1,2-Diacyl-sn-glycerol (R10952, EC 3.1.4.11). Catalysed by phosphatidylinositol phospholipase C, delta: TRAVEDRAFT_136210.
* 1-Phosphatidyl-1D-myo-inositol 4-phosphate => 1-Phosphatidyl-D-myo-inositol. 1-Phosphatidyl-1D-myo-inositol 4-phosphate + H2O <=> 1-Phosphatidyl-D-myo-inositol + Orthophosphate (R11680, EC 3.1.3.-). Catalysed by phosphatidylinositol 4-phosphatase: TRAVEDRAFT_158959.
* 1-Phosphatidyl-D-myo-inositol => 1-Phosphatidyl-1D-myo-inositol 5-phosphate. ATP + 1-Phosphatidyl-D-myo-inositol <=> ADP + 1-Phosphatidyl-1D-myo-inositol 5-phosphate (R10951, EC 2.7.1.150). Catalysed by 1-phosphatidylinositol-3-phosphate 5-kinase: TRAVEDRAFT_55100, TRAVEDRAFT_61043.

## Other genes on the map
* TRAVEDRAFT_30695: myosin regulatory light chain cdc4 [K02183]
* TRAVEDRAFT_66035: calmodulin [K02183]
* TRAVEDRAFT_147078: protein kinase C [K02677; EC 2.7.11.13]

The pathway described above: Phosphatidylinositol signaling system - Trametes versicolor
KEGG pathway tvs04070
Class: Environmental Information Processing > Signal transduction
